Th1 and Th2 cell differentiation - Pongo abelii (Sumatran orangutan)
KEGG pathway pon04658
Organism: Pongo abelii (Sumatran orangutan) (Eukaryotes > Animals > Mammals > Primates)
Derived from the reference map by orthology, which does not show that the pathway is active here.
Class: Organismal Systems > Immune system

Interactions and regulation (reference wiring, genes placed by orthology)
  DLL3/DLL1/DLL4 activates NOTCH3.
  NOTCH3 activates the complex of MAML2/MAML3/MAML1 + RBPJL/RBPJ and the complex of NFKB1 + RELA.
  The complex of NFKB1 + RELA induces expression of IFNG.
  The complex of MAML2/MAML3/MAML1 + RBPJL/RBPJ induces expression of TBX21.
  IFNG activates IFNGR1/IFNGR2.
  IFNGR1/IFNGR2 activates STAT1.
  IFNGR1/IFNGR2 binds JAK1/JAK2.
  STAT1 induces expression of TBX21, IFNG and IL12RB1/IL12RB2.
  IL12A/IL12B activates IL12RB1/IL12RB2.
  IL12RB1/IL12RB2 activates STAT4.
  IL12RB1/IL12RB2 binds JAK2 and TYK2.
  STAT4 induces expression of TBX21, IFNG and IL12RB1/IL12RB2.
  CD4 binds LCK.
  LCK activates ZAP70.
  ZAP70 activates LAT.
  LAT activates PLCG1.
  PLCG1 activates D-myo-Inositol 1,4,5-trisphosphate and Diacylglycerol.
  Diacylglycerol activates PRKCQ.
  PRKCQ indirectly activates CHUK/IKBKB/IKBKG.
  CHUK/IKBKB/IKBKG phosphorylates NFKBIB/NFKBIA/NFKBIE.
  Calcium cation activates PPP3CA group (PPP3CA, PPP3CB, PPP3CC, PPP3R2, PPP3R1).
  PPP3CA group activates NFATC2/NFATC1/NFATC3 by dephosphorylation.
  NFATC2/NFATC1/NFATC3 induces expression of TBX21, IFNG, IL12RB1/IL12RB2, GATA3, IL2RA, IL4R, IL4, IL2, IL5 and IL13.
  100438181 [MHC2] group (100438181 [MHC2], 100442225 [MHC2], 100442586 [MHC2], 100442956 [MHC2], POAB-DQA1, 100443682 [MHC2], 100443747 [MHC2], 100444477 [MHC2], 100448112 [MHC2], 100448477 [MHC2], 100449199 [MHC2], 100452885 [MHC2], 100453254 [MHC2], 100456477 [MHC2], 100456830 [MHC2], POAB-DQB1, 100458290 [MHC2], 100460187 [MHC2]) activates the complex of 112128523 [TRBV] + CD247.
  The complex of 112128523 [TRBV] + CD247 binds ZAP70.
  MAPK1/MAPK3 activates FOS by phosphorylation.
  FOS induces expression of TBX21, IFNG, IL12RB1/IL12RB2, GATA3, IL2RA, IL4R, IL4, IL2, IL5 and IL13.
  NFKB1/RELA dissociates from NFKBIB/NFKBIA/NFKBIE.
  NFKB1/RELA induces expression of TBX21, IFNG, IL12RB1/IL12RB2, GATA3, IL2RA, IL4R, IL4, IL2, IL5 and IL13.
  IL2 activates IL2RA/IL2RB/IL2RG.
  IL2RA/IL2RB/IL2RG activates STAT5B/100461695 [STAT5A].
  IL2RA/IL2RB/IL2RG binds JAK1/JAK3.
  STAT5B/100461695 [STAT5A] induces expression of GATA3, IL2RA, IL4R, IL4 and IL2.
  MAPK12 group (MAPK12, MAPK11, MAPK14, MAPK13) activates JUN by phosphorylation.
  JUN induces expression of TBX21, IFNG, IL12RB1/IL12RB2, GATA3, IL2RA, IL4R, IL4, IL2, IL5 and IL13.
  MAPK10/MAPK8/MAPK9 activates JUN by phosphorylation.
  IL4 activates IL4R.
  IL4R activates STAT6.
  IL4R binds JAK1/JAK3.
  STAT6 induces expression of GATA3, IL2RA, IL4R, IL4 and IL2.
  GATA3 induces expression of GATA3, IL2RA, IL4R, IL4, IL2, IL5, IL13 and MAF.
  GATA3 inhibits TBX21.
  GATA3 represses expression of IL12RB1/IL12RB2.
  TBX21 induces expression of IFNG and IL12RB1/IL12RB2.
  TBX21 represses expression of GATA3 and IL4.
  TBX21 binds RUNX3.
  JAG1/JAG2 activates NOTCH1/NOTCH2.
  NOTCH1/NOTCH2 activates the complex of MAML2/MAML3/MAML1 + RBPJL/RBPJ.
  The complex of MAML2/MAML3/MAML1 + RBPJL/RBPJ induces expression of GATA3 and IL4.
  MAF induces expression of IL2RA, IL4R and IL4.

Genes
  PLCG1 (100450941): 1-phosphatidylinositol 4,5-bisphosphate phosphodiesterase gamma-1 isoform X3 [K01116; EC 3.1.4.11]
  NFKB1 (100461595): nuclear factor NF-kappa-B p105 subunit isoform X3 [K02580]
  NFKBIB (100454648): NF-kappa-B inhibitor beta isoform X1 [K02581]
  NOTCH1 (100449179): neurogenic locus notch homolog protein 1 [K02599]
  PPP3CA (100174530): protein phosphatase 3 catalytic subunit alpha [K04348; EC 3.1.3.16]
  PPP3CB (100436675): serine/threonine-protein phosphatase 2B catalytic subunit beta isoform isoform X9 [K04348; EC 3.1.3.16]
  PPP3CC (100455542): serine/threonine-protein phosphatase 2B catalytic subunit gamma isoform isoform X1 [K04348; EC 3.1.3.16]
  MAPK1 (100169740): mitogen-activated protein kinase 1 [K04371; EC 2.7.11.24]
  MAPK3 (100431824): mitogen-activated protein kinase 3 [K04371; EC 2.7.11.24]
  FOS (100462290): protein c-Fos [K04379]
  MAPK10 (100174482): mitogen-activated protein kinase 10 [K04440; EC 2.7.11.24]
  MAPK8 (100437424): mitogen-activated protein kinase 8 isoform X1 [K04440; EC 2.7.11.24]
  MAPK9 (100459133): mitogen-activated protein kinase 9 isoform X1 [K04440; EC 2.7.11.24]
  MAPK12 (100437263): mitogen-activated protein kinase 12 isoform X2 [K04441; EC 2.7.11.24]
  MAPK11 (100438358): mitogen-activated protein kinase 11 isoform X1 [K04441; EC 2.7.11.24]
  MAPK14 (100449269): mitogen-activated protein kinase 14 isoform X1 [K04441; EC 2.7.11.24]
  MAPK13 (100449853): mitogen-activated protein kinase 13 isoform X1 [K04441; EC 2.7.11.24]
  NFATC1 (100436209): nuclear factor of activated T-cells, cytoplasmic 1 isoform X1 [K04446]
  JAK2 (100172517): tyrosine-protein kinase JAK2 [K04447; EC 2.7.10.2]
  JUN (100450292): transcription factor Jun [K04448]
  CHUK (100174735): inhibitor of nuclear factor kappa-B kinase subunit alpha [K04467; EC 2.7.11.10]
  IFNG (100444043): interferon gamma [K04687]
  NFKBIA (100459445): NF-kappa-B inhibitor alpha [K04734]
  RELA (100456049): transcription factor p65 isoform X1 [K04735]
  IL12RB1 (100435478): interleukin-12 receptor subunit beta-1 isoform X1 [K05063]
  IL12RB2 (100456779): interleukin-12 receptor subunit beta-2 isoform X1 [K05064]
  IL2RA (100440118): interleukin-2 receptor subunit alpha [K05068]
  IL2RB (100460977): interleukin-2 receptor subunit beta isoform X2 [K05069]
  IL2RG (100454903): cytokine receptor common subunit gamma isoform X1 [K05070]
  IL4R (100449812): interleukin-4 receptor subunit alpha isoform X1 [K05071]
  IFNGR1 (100171593): interferon gamma receptor 1 precursor [K05132]
  IFNGR2 (100442383): interferon gamma receptor 2 [K05133]
  IL12A (100444807): interleukin-12 subunit alpha [K05406]
  IL12B (100435254): interleukin-12 subunit beta isoform X1 [K05425]
  IL5 (100450694): interleukin-5 [K05428]
  IL2 (100455248): interleukin-2 [K05429]
  IL4 (100451705): interleukin-4 isoform X1 [K05430]
  IL13 (100451066): interleukin-13 isoform X1 [K05435]
  LCK (100436326): LOW QUALITY PROTEIN: tyrosine-protein kinase Lck [K05856; EC 2.7.10.2]
  NFKBIE (100446325): LOW QUALITY PROTEIN: NF-kappa-B inhibitor epsilon [K05872]
  DLL3 (100436112): delta-like protein 3 isoform X2 [K06051]
  DLL1 (100436254): delta-like protein 1 [K06051]
  DLL4 (100437589): delta-like protein 4 [K06051]
  JAG1 (100431986): protein jagged-1 [K06052]
  RBPJL (100137043): recombining binding protein suppressor of hairless-like protein [K06053]
  RBPJ (100445052): recombining binding protein suppressor of hairless isoform X1 [K06053]
  MAML2 (100446258): mastermind-like protein 2 [K06061]
  MAML3 (100450331): mastermind-like protein 3 isoform X1 [K06061]
  MAML1 (100456243): mastermind-like protein 1 [K06061]
  PPP3R2 (100461146): calcineurin subunit B type 2 [K06268]
  PPP3R1 (103889825): calcineurin subunit B type 1 [K06268]
  CD3D (100440740): T-cell surface glycoprotein CD3 delta chain isoform X2 [K06450]
  CD3E (100440004): T-cell surface glycoprotein CD3 epsilon chain [K06451]
  CD3G (100440370): T-cell surface glycoprotein CD3 gamma chain isoform X1 [K06452]
  CD247 (100458470): T-cell surface glycoprotein CD3 zeta chain isoform X1 [K06453]
  CD4 (100452381): T-cell surface glycoprotein CD4 isoform X3 [K06454]
  100438181: HLA class II histocompatibility antigen, DP alpha 1 chain [K06752]
  100442225: HLA class II histocompatibility antigen, DRB1-4 beta chain isoform X1 [K06752]
  100442586: HLA class II histocompatibility antigen, DQ beta 2 chain isoform X1 [K06752]
  100442956: HLA class II histocompatibility antigen, DQ alpha 2 chain [K06752]
  POAB-DQA1 (100443317): HLA class II histocompatibility antigen, DQ alpha 2 chain [K06752]
  100443682: HLA class II histocompatibility antigen, DO beta chain [K06752]
  100443747: HLA class II histocompatibility antigen, DRB1-9 beta chain isoform X1 [K06752]
  100444477: HLA class II histocompatibility antigen, DP beta 1 chain isoform X1 [K06752]
  100448112: HLA class II histocompatibility antigen, DM alpha chain isoform X1 [K06752]
  100448477: HLA class II histocompatibility antigen, DM beta chain [K06752]
  100449199: LOW QUALITY PROTEIN: RLA class II histocompatibility antigen, DP alpha-1 chain-like [K06752]
  100452885: MHC class II antigen [K06752]
  100453254: HLA class II histocompatibility antigen, DRB1-11 beta chain isoform X1 [K06752]
  100456477: HLA class II histocompatibility antigen, DR beta 5 chain isoform X1 [K06752]
  100456830: HLA class II histocompatibility antigen, DR beta 4 chain-like [K06752]
  POAB-DQB1 (100457574): HLA class II histocompatibility antigen, DQ beta 1 chain isoform X3 [K06752]
  100458290: HLA class II histocompatibility antigen, DO alpha chain [K06752]
  100460187: HLA class II histocompatibility antigen, DR alpha chain [K06752]
  IKBKB (100440586): inhibitor of nuclear factor kappa-B kinase subunit beta isoform X5 [K07209; EC 2.7.11.10]
  IKBKG (100449496): NF-kappa-B essential modulator isoform X1 [K07210]
  ZAP70 (100451782): tyrosine-protein kinase ZAP-70 isoform X1 [K07360; EC 2.7.10.2]
  LAT (100453027): LOW QUALITY PROTEIN: linker for activation of T-cells family member 1 [K07362]
  MAF (112129352): transcription factor Maf [K09035]
  RUNX3 (100446161): runt-related transcription factor 3 [K09279]
  TBX21 (100440593): T-box protein 21 [K10166]
  112128523: T-cell receptor beta chain V region [K10785]
  JAK1 (100433477): tyrosine-protein kinase JAK1 isoform X1 [K11217; EC 2.7.10.2]
  JAK3 (100433988): tyrosine-protein kinase JAK3 [K11218; EC 2.7.10.2]
  TYK2 (100439493): LOW QUALITY PROTEIN: non-receptor tyrosine-protein kinase TYK2 [K11219; EC 2.7.10.2]
  STAT1 (100173683): signal transducer and activator of transcription 1-alpha/beta [K11220]
  STAT4 (100436344): signal transducer and activator of transcription 4 [K11222]
  STAT4 (129054459): signal transducer and activator of transcription 4 [K11222]
  100461695: signal transducer and activator of transcription 5A [K11223]
  STAT5B (100462537): signal transducer and activator of transcription 5B isoform X1 [K11224]
  STAT6 (100173709): signal transducer and activator of transcription 6 [K11225]
  NFATC2 (100450332): nuclear factor of activated T-cells, cytoplasmic 2 isoform X1 [K17332]
  NFATC3 (100458008): nuclear factor of activated T-cells, cytoplasmic 3 isoform X3 [K17333]
  GATA3 (100449307): GATA-binding protein 3 [K17895]
  PRKCQ (100443896): protein kinase C theta type isoform X1 [K18052; EC 2.7.11.13]
  NOTCH2 (100447628): neurogenic locus notch homolog protein 2 isoform X1 [K20994]
  NOTCH3 (100454773): neurogenic locus notch homolog protein 3 [K20995]
  JAG2 (100447370): protein jagged-2 isoform X1 [K21635]
